# hsa-miR-1915-5p
Organism: Homo sapiens
Evidence: text mining, prediction, high-throughput screens or automatic expansion of pathway diagrams; not curated as such by hand
Identifier: MIMAT0007891

Text-mined or predicted regulation:
1. Transcription factors without a cited paper, each regulates transcription of hsa-miR-1915-5p: CTCF, HNF4A, HNF4G, RAD21 [ENCODE]